# Protein modification > S-nitrosylation

Organism: Manihot esculenta
Source: MapMan bin assignment (MapMan store resource 540)

Protein modification > S-nitrosylation > S-nitrosoglutathione reductase (GSNOR) (2):
LOC110627351 LOC110630252

Protein modification > S-nitrosylation > protein-S-nitrosothiol reductase (TRX5) (3):
- LOC110601662 (thioredoxin H-type)
- LOC110605877 (thioredoxin H-type)
- LOC110616302 (thioredoxin H1)

Identifier: 18.7
Parent bin: Protein modification
Child terms with annotated genes: Protein modification > S-nitrosylation > S-nitrosoglutathione reductase (GSNOR) (2); Protein modification > S-nitrosylation > protein-S-nitrosothiol reductase (TRX5) (3)
